Pathway: Glutathione metabolism - Chitinirhabdus sediminis
KEGG pathway cses00480
Organism: Chitinirhabdus sediminis (Prokaryotes > Bacteria > Betaproteobacteria > Chitinirhabdus)
Genes are placed on KEGG's reference pathway by orthology. The organism may not use every step.
Only part of this genome's gene assignments is listed here.
Class: Metabolism > Metabolism of other amino acids

## Reactions
* L-Glutamate => gamma-L-Glutamyl-L-cysteine. ATP + L-Glutamate + L-Cysteine <=> ADP + Orthophosphate + gamma-L-Glutamyl-L-cysteine (R00894, EC 6.3.2.2). Catalysed by glutamate---cysteine ligase: gshA (ACTSKR_15810).
* NADP+ => NADPH. 6-Phospho-D-gluconate + NADP+ <=> D-Ribulose 5-phosphate + CO2 + NADPH + H+ (R01528, EC 1.1.1.44). Catalysed by 6-phosphogluconate dehydrogenase: gndA (ACTSKR_06965).
